Pathway: Selenocompound metabolism - Vitreoscilla sp. C1
KEGG pathway vit00450
Organism: Vitreoscilla sp. C1 (Prokaryotes > Bacteria > Betaproteobacteria > Vitreoscilla)
Genes are placed on KEGG's reference pathway by orthology. The organism may not use every step.
Class: Metabolism > Metabolism of other amino acids

[Reactions]
Selenate => Adenylyl selenate. ATP + Selenate <=> Diphosphate + Adenylyl selenate (R04929, EC 2.7.7.4). Catalysed by sulfate adenylyltransferase subunit 1: ADP71_27110; sulfate adenylyltransferase subunit 2: ADP71_27120.
Selenohomocysteine => L-Selenomethionine. Selenohomocysteine + 5-Methyltetrahydropteroyltri-L-glutamate <=> L-Selenomethionine + Tetrahydropteroyltri-L-glutamate (R09365, EC 2.1.1.13, 2.1.1.14). Catalysed by 5-methyltetrahydrofolate--homocysteine methyltransferase: ADP71_30240; 5-methyltetrahydropteroyltriglutamate--homocysteine methyltransferase: ADP71_13320.
L-Selenomethionine => Selenomethionyl-tRNA(Met). ATP + L-Selenomethionine + tRNA(Met) <=> AMP + Diphosphate + Selenomethionyl-tRNA(Met) (R04773, EC 6.1.1.10). Catalysed by methionyl-tRNA synthetase: ADP71_29000.
Selenite => Hydrogen selenide. Hydrogen selenide + 3 NADP+ + 3 H2O <=> Selenite + 3 NADPH + 5 H+ (R03596, EC 1.8.1.9). Catalysed by thioredoxin reductase (NADPH): ADP71_13210.
Methylselenic acid => Methaneselenol. 2 NADPH + 2 H+ + Methylselenic acid <=> 2 NADP+ + 2 H2O + Methaneselenol (R09372, EC 1.8.1.9). Catalysed by thioredoxin reductase (NADPH): ADP71_13210.
